A KEGG organism pathway
Organism: Solicola gregarius (Prokaryotes > Bacteria > Actinomycetota > Solicola)
Projected from a reference pathway through KEGG orthologs, so not all of it need apply to this organism.

Reaction sequence 1 (genes listed for only part of it)
(1) GTP => Formamidopyrimidine nucleoside triphosphate. GTP + H2O <=> Formamidopyrimidine nucleoside triphosphate (R00428, EC 3.5.4.16). Catalysed by GTP cyclohydrolase IA: folE (L0C25_07990).
(2) Formamidopyrimidine nucleoside triphosphate => 2,5-Diaminopyrimidine nucleoside triphosphate. Formamidopyrimidine nucleoside triphosphate + H2O <=> 2,5-Diaminopyrimidine nucleoside triphosphate + Formate (R05046, EC 3.5.4.16). Catalysed by GTP cyclohydrolase IA: folE.
(3) 2,5-Diaminopyrimidine nucleoside triphosphate <=> 2,5-Diamino-6-(5'-triphosphoryl-3',4'-trihydroxy-2'-oxopentyl)-amino-4-oxopyrimidine (R05048, EC 3.5.4.16). Catalysed by GTP cyclohydrolase IA: folE.
(4) 2,5-Diamino-6-(5'-triphosphoryl-3',4'-trihydroxy-2'-oxopentyl)-amino-4-oxopyrimidine => 7,8-Dihydroneopterin 3'-triphosphate. 7,8-Dihydroneopterin 3'-triphosphate + H2O <=> 2,5-Diamino-6-(5'-triphosphoryl-3',4'-trihydroxy-2'-oxopentyl)-amino-4-oxopyrimidine (R04639, EC 3.5.4.16). Catalysed by GTP cyclohydrolase IA: folE.
(5) 7,8-Dihydroneopterin 3'-triphosphate => Dihydroneopterin phosphate. Reaction R04638. No gene is listed for this step.
(6) Dihydroneopterin phosphate => 7,8-Dihydroneopterin. Reaction R04621. No gene is listed for this step.
- Alternative to steps 5-6: 7,8-Dihydroneopterin 3'-triphosphate => 7,8-Dihydroneopterin. 7,8-Dihydroneopterin 3'-triphosphate + 3 H2O <=> 7,8-Dihydroneopterin + 3 Orthophosphate (R04620, EC 3.1.3.1). Catalysed by alkaline phosphatase D: L0C25_19010, L0C25_21165.
(7) 7,8-Dihydroneopterin => 6-(Hydroxymethyl)-7,8-dihydropterin. 7,8-Dihydroneopterin <=> Glycolaldehyde + 6-(Hydroxymethyl)-7,8-dihydropterin (R03504, EC 4.1.2.25). Catalysed by 7,8-dihydroneopterin aldolase/epimerase/oxygenase: folB (L0C25_07975).
(8) 6-(Hydroxymethyl)-7,8-dihydropterin => 6-Hydroxymethyl-7,8-dihydropterin diphosphate. ATP + 6-(Hydroxymethyl)-7,8-dihydropterin <=> AMP + 6-Hydroxymethyl-7,8-dihydropterin diphosphate (R03503, EC 2.7.6.3). Catalysed by 2-amino-4-hydroxy-6-hydroxymethyldihydropteridine diphosphokinase: folK (L0C25_07970).
(9) From the product of step 7: 6-(Hydroxymethyl)-7,8-dihydropterin => Dihydropteroate. 6-(Hydroxymethyl)-7,8-dihydropterin + 4-Aminobenzoate <=> Dihydropteroate + H2O (R03066, EC 2.5.1.15). Catalysed by dihydropteroate synthase: folP (L0C25_07985).
(10) From the product of step 8: 6-Hydroxymethyl-7,8-dihydropterin diphosphate => Dihydropteroate. 6-Hydroxymethyl-7,8-dihydropterin diphosphate + 4-Aminobenzoate <=> Diphosphate + Dihydropteroate (R03067, EC 2.5.1.15). Catalysed by dihydropteroate synthase: folP.
(11) Dihydropteroate => Dihydrofolate. ATP + Dihydropteroate + L-Glutamate <=> ADP + Orthophosphate + Dihydrofolate (R02237, EC 6.3.2.12, 6.3.2.17). Catalysed by dihydrofolate synthase / folylpolyglutamate synthase: L0C25_17380.
(12) Dihydrofolate <=> Tetrahydrofolate. Tetrahydrofolate + NAD+ <=> Dihydrofolate + NADH + H+ (R00936, EC 1.5.1.3). Catalysed by dihydrofolate reductase: L0C25_18535. Alternatively: Tetrahydrofolate + NADP+ <=> Dihydrofolate + NADPH + H+ (R00939, EC 1.5.1.3). Catalysed by dihydrofolate reductase: L0C25_18535.

Reaction sequence 2 (genes listed for only part of it)
(1) GTP => (8S)-3',8-Cyclo-7,8-dihydroguanosine 5'-triphosphate. GTP + S-Adenosyl-L-methionine + Reduced acceptor <=> (8S)-3',8-Cyclo-7,8-dihydroguanosine 5'-triphosphate + 5'-Deoxyadenosine + L-Methionine + Acceptor (R09394, EC 4.1.99.22). Catalysed by GTP 3',8-cyclase: moaA (L0C25_20980).
(2) (8S)-3',8-Cyclo-7,8-dihydroguanosine 5'-triphosphate => Precursor Z. (8S)-3',8-Cyclo-7,8-dihydroguanosine 5'-triphosphate + H2O <=> Precursor Z + Diphosphate (R11372, EC 4.6.1.17). Catalysed by cyclic pyranopterin monophosphate synthase: moaC (L0C25_06065).
(3) Precursor Z => Molybdopterin. Precursor Z + 2 Thiocarboxy-[sulfur-carrier protein] <=> Molybdopterin + 2 Sulfur-carrier protein (R09395, EC 2.8.1.12). Catalysed by molybdopterin synthase catalytic subunit: L0C25_03165.
(4) Molybdopterin => Adenylated molybdopterin. Reaction R09726. No gene is listed for this step.
(5) Adenylated molybdopterin => Molybdoenzyme molybdenum cofactor. Adenylated molybdopterin + Molybdate <=> Molybdoenzyme molybdenum cofactor + AMP + H2O (R09735, EC 2.10.1.1). Catalysed by molybdopterin molybdotransferase: L0C25_06070.

Further reactions
- GTP => 2,5-Diamino-6-(5-phospho-D-ribosylamino)pyrimidin-4(3H)-one. GTP + 4 H2O <=> Formate + 2,5-Diamino-6-(5-phospho-D-ribosylamino)pyrimidin-4(3H)-one + 2 Orthophosphate (R00425, EC 3.5.4.25). Catalysed by 3,4-dihydroxy 2-butanone 4-phosphate synthase / GTP cyclohydrolase II: L0C25_22405.
- 7,8-Dihydroneopterin => 7,8-Dihydroxanthopterin. 7,8-Dihydroneopterin + Oxygen <=> 7,8-Dihydroxanthopterin + Formate + Glycolaldehyde (R11037, EC 1.13.11.81). Catalysed by 7,8-dihydroneopterin aldolase/epimerase/oxygenase: folB.
- 7,8-Dihydroneopterin <=> 7,8-Dihydromonapterin (R11073, EC 5.1.99.8). Catalysed by 7,8-dihydroneopterin aldolase/epimerase/oxygenase: folB.
- Dihydrofolate <=> Folate. Dihydrofolate + NAD+ <=> Folate + NADH + H+ (R02235, EC 1.5.1.3). Catalysed by dihydrofolate reductase: L0C25_18535.
- Folate => Tetrahydrofolate. Tetrahydrofolate + 2 NAD+ <=> Folate + 2 NADH + 2 H+ (R00937, EC 1.5.1.3). Catalysed by dihydrofolate reductase: L0C25_18535.
- Tetrahydrofolate <=> THF-L-glutamate. ATP + Tetrahydrofolate + L-Glutamate <=> ADP + Orthophosphate + THF-L-glutamate (R00942, EC 6.3.2.17). Catalysed by dihydrofolate synthase / folylpolyglutamate synthase: L0C25_17380.
- Folate => Tetrahydrofolate. Tetrahydrofolate + 2 NADP+ <=> Folate + 2 NADPH + 2 H+ (R00940, EC 1.5.1.3). Catalysed by dihydrofolate reductase: L0C25_18535.
- Dihydrofolate <=> Folate. Dihydrofolate + NADP+ <=> Folate + NADPH + H+ (R02236, EC 1.5.1.3). Catalysed by dihydrofolate reductase: L0C25_18535.
- 4a-Hydroxytetrahydrobiopterin => Dihydrobiopterin. 4a-Hydroxytetrahydrobiopterin <=> Dihydrobiopterin + H2O (R04734, EC 4.2.1.96). Catalysed by 4a-hydroxytetrahydrobiopterin dehydratase: L0C25_03795.
- 7,8-Dihydrobiopterin => Tetrahydrobiopterin. Tetrahydrobiopterin + NADP+ <=> 7,8-Dihydrobiopterin + NADPH + H+ (R11765, EC 1.5.1.3). Catalysed by dihydrofolate reductase: L0C25_18535.
- THF-polyglutamate <=> THF-polyglutamate. ATP + THF-polyglutamate(n) + L-Glutamate <=> ADP + Orthophosphate + THF-polyglutamate(n+1) (R04241, EC 6.3.2.17). Catalysed by dihydrofolate synthase / folylpolyglutamate synthase: L0C25_17380.

Name of this pathway: Folate biosynthesis - Solicola gregarius
KEGG pathway sgrg00790
Class: Metabolism > Metabolism of cofactors and vitamins

Modules complete in this genome
- Tetrahydrofolate biosynthesis, GTP => THF (M00126)
